# Glyoxylate and dicarboxylate metabolism - Massilia sp. WG5
KEGG pathway masw00630
Organism: Massilia sp. WG5 (Prokaryotes > Bacteria > Betaproteobacteria > Massilia)
Derived from the reference map by orthology, which does not show that the pathway is active here.
Class: Metabolism > Carbohydrate metabolism

Glyoxylate cycle (module M00012, complete in this genome)
1) Acetyl-CoA + Oxaloacetate <=> Citrate. Citrate + CoA <=> Acetyl-CoA + H2O + Oxaloacetate (R00351, EC 2.3.3.1, 2.3.3.5). Catalysed by citrate synthase: gltA (AM586_20775), AM586_27395; 2-methylcitrate synthase: AM586_08950.
2) Citrate <=> cis-Aconitate. Citrate <=> cis-Aconitate + H2O (R01325, EC 4.2.1.3). Catalysed by aconitate hydratase: acnA (AM586_20825).
3) cis-Aconitate <=> Isocitrate. Isocitrate <=> cis-Aconitate + H2O (R01900, EC 4.2.1.3). Catalysed by aconitate hydratase: acnA.
4) Isocitrate => Glyoxylate. Isocitrate <=> Succinate + Glyoxylate (R00479, EC 4.1.3.1). Catalysed by isocitrate/methylisocitrate lyase: AM586_18995, AM586_16885.
5) Acetyl-CoA + Glyoxylate <=> (S)-Malate. (S)-Malate + CoA <=> Acetyl-CoA + H2O + Glyoxylate (R00472, EC 2.3.3.9). Catalysed by malate synthase: AM586_13830.
6) (S)-Malate <=> Oxaloacetate. (S)-Malate + NAD+ <=> Oxaloacetate + NADH + H+ (R00342, EC 1.1.1.37). Catalysed by malate dehydrogenase: AM586_20810.

Photorespiration (module M00532, partly present)
1) D-Ribulose 1,5-bisphosphate => 2-Phosphoglycolate + 3-Phospho-D-glycerate. Reaction R03140. No gene is listed for this step.
2) 2-Phosphoglycolate => Glycolate. 2-Phosphoglycolate + H2O <=> Glycolate + Orthophosphate (R01334, EC 3.1.3.18). Catalysed by phosphoglycolate phosphatase: AM586_00040, AM586_04435, AM586_22560.
3) Glycolate + Oxygen <=> Glyoxylate + Hydrogen peroxide (R00475, EC 1.1.3.15). Catalysed by glycolate dehydrogenase FAD-linked subunit: AM586_05325, AM586_05380; glycolate dehydrogenase FAD-binding subunit: glcE (AM586_05330), glcE (AM586_05375); glycolate dehydrogenase iron-sulfur subunit: glcF (AM586_05335), glcF (AM586_05370).
4) Hydrogen peroxide => Oxygen. 2 Hydrogen peroxide <=> Oxygen + 2 H2O (R00009, EC 1.11.1.6). Catalysed by catalase: AM586_03990, AM586_04290, AM586_00225.
5) From the product of step 3: Glyoxylate + L-Glutamate => 2-Oxoglutarate + Glycine. Glycine + 2-Oxoglutarate <=> Glyoxylate + L-Glutamate (R00372, EC 2.6.1.44). Catalysed by alanine-glyoxylate transaminase / serine-glyoxylate transaminase / serine-pyruvate transaminase: AM586_16390.
* Alternative to step 5: Glyoxylate => Glycine. L-Alanine + Glyoxylate <=> Pyruvate + Glycine (R00369, EC 2.6.1.44). Catalysed by alanine-glyoxylate transaminase / serine-glyoxylate transaminase / serine-pyruvate transaminase: AM586_16390.
6) Glycine => L-Serine. 5,10-Methylenetetrahydrofolate + Glycine + H2O <=> Tetrahydrofolate + L-Serine (R00945, EC 2.1.2.1). Catalysed by glycine hydroxymethyltransferase: glyA (AM586_09360).
7) L-Serine + Glyoxylate <=> Hydroxypyruvate + Glycine (R00588, EC 2.6.1.45). Catalysed by alanine-glyoxylate transaminase / serine-glyoxylate transaminase / serine-pyruvate transaminase: AM586_16390.
8) Hydroxypyruvate => D-Glycerate. D-Glycerate + NAD+ <=> Hydroxypyruvate + NADH + H+ (R01388, EC 1.1.1.29, 1.1.1.81). Catalysed by glycerate dehydrogenase: AM586_12110; glyoxylate/hydroxypyruvate reductase: AM586_00810, AM586_11445. Alternatively: D-Glycerate + NADP+ <=> Hydroxypyruvate + NADPH + H+ (R01392, EC 1.1.1.79, 1.1.1.81). Catalysed by glyoxylate/hydroxypyruvate reductase: AM586_00810, AM586_11445.
9) D-Glycerate => 3-Phospho-D-glycerate. Reaction R01514. No gene is listed for this step.
10) From the product of step 7: Glycine => Ammonia. Glycine + Tetrahydrofolate + NAD+ <=> 5,10-Methylenetetrahydrofolate + Ammonia + CO2 + NADH + H+ (R01221, EC 1.4.1.27). Catalysed by glycine cleavage system P protein (glycine dehydrogenase): AM586_17710; dihydrolipoyl dehydrogenase: AM586_20610, AM586_00350, AM586_15560, AM586_23090; glycine cleavage system T protein (aminomethyltransferase): AM586_17700; glycine cleavage system H protein: AM586_17705.

Further reactions
* Acetyl-CoA => Acetoacetyl-CoA. 2 Acetyl-CoA <=> CoA + Acetoacetyl-CoA (R00238, EC 2.3.1.9). Catalysed by acetyl-CoA C-acetyltransferase: AM586_01540, AM586_00610.
* Acetoacetyl-CoA => (R)-3-Hydroxybutanoyl-CoA. (R)-3-Hydroxybutanoyl-CoA + NADP+ <=> Acetoacetyl-CoA + NADPH + H+ (R01977, EC 1.1.1.36). Catalysed by acetoacetyl-CoA reductase: AM586_01545, AM586_09735.
* Glyoxylate => 2-Hydroxy-3-oxopropanoate. 2 Glyoxylate <=> 2-Hydroxy-3-oxopropanoate + CO2 (R00013, EC 4.1.1.47). Catalysed by tartronate-semialdehyde synthase: AM586_14095.
* Formate <=> CO2. Formate + NAD+ <=> H+ + CO2 + NADH (R00519, EC 1.17.1.9). Catalysed by formate dehydrogenase major subunit: AM586_18345, AM586_23650; formate dehydrogenase iron-sulfur subunit: AM586_18340; formate dehydrogenase subunit gamma: AM586_18330; formate dehydrogenase beta subunit: AM586_23655.
* Glycolate <=> Glyoxylate. Glycolate + NADP+ <=> Glyoxylate + NADPH + H+ (R00465, EC 1.1.1.79). Catalysed by glyoxylate/hydroxypyruvate reductase: AM586_00810, AM586_11445.
* Glycolate => Glyoxylate. Glycolate + Acceptor <=> Glyoxylate + Reduced acceptor (R00476, EC 1.1.99.14). Catalysed by glycolate dehydrogenase FAD-linked subunit: AM586_05325, AM586_05380; glycolate dehydrogenase FAD-binding subunit: glcE; glycolate dehydrogenase iron-sulfur subunit: glcF.
* Glycolate <=> Glyoxylate. Glycolate + NAD+ <=> Glyoxylate + NADH + H+ (R00717, EC 1.1.1.29). Catalysed by glycerate dehydrogenase: AM586_12110.
* L-Glutamate => L-Glutamine. ATP + L-Glutamate + Ammonia <=> ADP + Orthophosphate + L-Glutamine (R00253, EC 6.3.1.2). Catalysed by glutamine synthetase: AM586_25580, AM586_25610.
* Hydroxypyruvate <=> 2-Hydroxy-3-oxopropanoate (R01394, EC 5.3.1.22). Catalysed by hydroxypyruvate isomerase: AM586_14100, AM586_09755.
* D-Glycerate <=> 2-Hydroxy-3-oxopropanoate. D-Glycerate + NAD+ <=> 2-Hydroxy-3-oxopropanoate + NADH + H+ (R01745, EC 1.1.1.60). Catalysed by 2-hydroxy-3-oxopropionate reductase: AM586_23245, AM586_14105, AM586_26490.
* D-Glycerate <=> 2-Hydroxy-3-oxopropanoate. D-Glycerate + NADP+ <=> 2-Hydroxy-3-oxopropanoate + NADPH + H+ (R01747, EC 1.1.1.60). Catalysed by 2-hydroxy-3-oxopropionate reductase: AM586_23245, AM586_14105, AM586_26490.
* D-Glycerate => 2-Phospho-D-glycerate. D-Glycerate + ATP <=> 2-Phospho-D-glycerate + ADP (R08572, EC 2.7.1.165). Catalysed by glycerate 2-kinase: AM586_13400; glycerate 2-kinase: AM586_23250, AM586_14110, AM586_12095.
* Acetate => Acetyl-CoA. ATP + Acetate + CoA <=> AMP + Diphosphate + Acetyl-CoA (R00235, EC 6.2.1.1). Catalysed by acetyl-CoA synthetase: AM586_07040, AM586_18300, AM586_20075.
* 4-Hydroxy-2-oxoglutarate <=> Pyruvate + Glyoxylate (R00470, EC 4.1.3.42). Catalysed by 2-dehydro-3-deoxyphosphogluconate aldolase / (4S)-4-hydroxy-2-oxoglutarate aldolase: AM586_21950.
* N-Formylderivatives => Formate. N-Formyl-L-glutamate + H2O <=> Formate + L-Glutamate (R00525, EC 3.5.1.68). Catalysed by N-formylglutamate deformylase: AM586_25005.
* N-Formylderivatives => Formate. 10-Formyltetrahydrofolate + H2O <=> Formate + Tetrahydrofolate (R00944, EC 3.5.1.10). Catalysed by formyltetrahydrofolate deformylase: purU (AM586_09975).
* N-Formylderivatives => Formate. L-Formylkynurenine + H2O <=> Formate + L-Kynurenine (R01959, EC 3.5.1.9). Catalysed by arylformamidase: AM586_19300.
* meso-Tartaric acid <=> 2-Hydroxy-3-oxosuccinate. meso-Tartaric acid + NAD+ <=> 2-Hydroxy-3-oxosuccinate + NADH + H+ (R02545, EC 1.1.1.93). Catalysed by tartrate dehydrogenase/decarboxylase / D-malate dehydrogenase: AM586_17960, AM586_12085.
* (R,R)-Tartaric acid <=> 2-Hydroxy-3-oxosuccinate. (R,R)-Tartaric acid + NAD+ <=> 2-Hydroxy-3-oxosuccinate + NADH + H+ (R06180, EC 1.1.1.93). Catalysed by tartrate dehydrogenase/decarboxylase / D-malate dehydrogenase: AM586_17960, AM586_12085.

Modules complete in this genome
* Glyoxylate cycle (M00012)
* Glycine cleavage system (M00621)
